Organism: Rattus norvegicus

Receptors in cell-cell communication lists:
- Il11ra1 (Interleukin-11 receptor subunit alpha): listed by ConnectomeDB2025; inferred from the human pair; PMID 10504396, 7670098, 10948192, 34108253, 7957045
- Il6st (Interleukin-6 receptor subunit beta): listed by ConnectomeDB2025; inferred from the human pair; PMID 10948192, 7957045

Ligand: Il11
Protein name: Interleukin-11